Organism: Xenopus tropicalis

Ligands in cell-cell communication lists:
- rspo1: listed by ConnectomeDB2025; inferred from the human pair; PMID 21693646, 21727895
- rspo2 (R-spondin-2): listed by ConnectomeDB2025; inferred from the human pair; PMID 21693646, 21727895
- rspo3: listed by ConnectomeDB2025; inferred from the human pair; PMID 21693646, 21727895
- wnt3a: listed by ConnectomeDB2025; inferred from the human pair; PMID 22473993

Receptor: lgr5
Protein name: Leucine-rich repeat-containing G protein-coupled receptor 5